L-kynurenine degradation in Eudyptula minor

Class: Amino-acid degradation. Proteins placed by automatic annotation (unreviewed entries).

Sub-pathway: kynurenate from L-kynurenine
Step 1 of 2: kynurenine--oxoglutarate transaminase (EC 2.6.1.7); cysteine-S-conjugate beta-lyase (EC 4.4.1.13); kynurenine--glyoxylate transaminase (EC 2.6.1.63). Genes: KYAT3 (FQV19_0005918, A0A8J4JC40)
  L-kynurenine + 2-oxoglutarate = kynurenate + L-glutamate + H2O [RHEA:65560]
  an S-substituted L-cysteine + H2O = a thiol + pyruvate + NH4(+) [RHEA:18121]
  L-kynurenine + glyoxylate = kynurenate + glycine + H2O [RHEA:65896]
  3-hydroxy-L-kynurenine + glyoxylate = xanthurenate + glycine + H2O [RHEA:65900]
